Clusters of the STRING functional association network
Organism: Halogeometricum borinquense DSM 11551

Mixed, incl. Helicase HerA, central domain, and Archaeal transcriptional regulator TrmB: ADQ66060.1, ADQ66717.1, ADQ67071.1, ADQ67491.1, ADQ67619.1, ADQ68195.1
Archaeal-type flagellum: ADQ67588.1, ADQ67589.1, ADQ67590.1, ADQ67591.1, ADQ67592.1, ADQ67593.1, ADQ67595.1, ADQ67596.1, ADQ67597.1, ADQ67598.1, ADQ67604.1
Archaeal-type flagellum, and Type II secretion system (T2SS), protein F: ADQ67588.1, ADQ67589.1, ADQ67590.1, ADQ67591.1, ADQ67592.1, ADQ67593.1
Archaeal flagellum: ADQ67595.1, ADQ67596.1, ADQ67597.1, ADQ67598.1, ADQ67604.1
Mixed, incl. ABC-2 family transporter protein, and ABC-2 family transporter protein: ADQ67364.1, ADQ67365.1, ADQ67366.1, ADQ67367.1, ADQ67368.1, ADQ67369.1
Mostly uncharacterized, incl. PrkA AAA domain, and Divalent cation transporter: ADQ65649.1, ADQ65709.1, ADQ65710.1, ADQ66009.1, ADQ66033.1, ADQ66034.1, ADQ66934.1, ADQ66938.1, ADQ66939.1, ADQ66940.1, ADQ66941.1, ADQ66942.1, ADQ67162.1, ADQ67163.1, ADQ67164.1, ADQ67250.1, ADQ67260.1, ADQ67387.1, ADQ67388.1, ADQ67530.1, ADQ67626.1, ADQ67627.1, ADQ67628.1, ADQ67679.1, ADQ68082.1, ADQ68236.1
Mixed, incl. PrkA AAA domain, and Divalent cation transporter: ADQ65709.1, ADQ65710.1, ADQ66033.1, ADQ66034.1, ADQ66938.1, ADQ66939.1, ADQ66940.1, ADQ66941.1, ADQ66942.1, ADQ67250.1, ADQ67260.1, ADQ67387.1, ADQ67388.1, ADQ67530.1, ADQ67626.1, ADQ67627.1, ADQ67628.1, ADQ67679.1, ADQ68082.1, ADQ68236.1
Mixed, incl. PrkA AAA domain, and Divalent cation transporter: ADQ65709.1, ADQ65710.1, ADQ66033.1, ADQ66034.1, ADQ66938.1, ADQ66939.1, ADQ66940.1, ADQ66941.1, ADQ66942.1, ADQ67250.1, ADQ67260.1, ADQ67530.1, ADQ67679.1, ADQ68082.1, ADQ68236.1
Mixed, incl. Divalent cation transporter, and DNA replication origin binding: ADQ65709.1, ADQ65710.1, ADQ67260.1, ADQ67530.1, ADQ67679.1, ADQ68236.1
PrkA AAA domain, and Von Willebrand factor A-like domain superfamily: ADQ66938.1, ADQ66939.1, ADQ66940.1, ADQ66941.1, ADQ66942.1
Mixed, incl. Ascorbate and aldarate metabolism, and Restriction endonuclease type II-like: ADQ65649.1, ADQ66009.1, ADQ66934.1, ADQ67162.1, ADQ67163.1, ADQ67164.1
Mixed, incl. Cilium: ADQ68138.1, ADQ68139.1, ADQ68140.1, ADQ68141.1, ADQ68142.1
Mostly uncharacterized, incl. Integrase, catalytic domain, and Rieske [2Fe-2S] domain: ADQ65668.1, ADQ65679.1, ADQ65971.1, ADQ65972.1, ADQ66264.1, ADQ66265.1, ADQ66266.1, ADQ66301.1, ADQ66566.1, ADQ66697.1, ADQ66786.1, ADQ66834.1, ADQ66879.1, ADQ66880.1, ADQ67081.1, ADQ67099.1, ADQ67120.1, ADQ67121.1, ADQ67198.1, ADQ67357.1, ADQ67358.1, ADQ67485.1, ADQ68060.1, ADQ68064.1, ADQ68237.1, ADQ68238.1, ADQ68330.1, ADQ68331.1, ADQ68471.1
Mixed, incl. Integrase, catalytic domain, and Cell surface: ADQ65668.1, ADQ65679.1, ADQ66264.1, ADQ66265.1, ADQ66266.1, ADQ66301.1, ADQ66566.1, ADQ66834.1, ADQ66879.1, ADQ66880.1, ADQ67081.1, ADQ67099.1, ADQ67120.1, ADQ67121.1, ADQ67357.1, ADQ67358.1, ADQ67485.1, ADQ68330.1, ADQ68331.1, ADQ68471.1
Mixed, incl. Integrase, catalytic domain, and Bacterial PH domain: ADQ65668.1, ADQ65679.1, ADQ66301.1, ADQ66834.1, ADQ66879.1, ADQ66880.1, ADQ67081.1, ADQ67099.1, ADQ67120.1, ADQ67121.1, ADQ67357.1, ADQ67358.1, ADQ67485.1, ADQ68471.1
Mixed, incl. Integrase, catalytic domain, and Glyoxalase-like domain: ADQ66301.1, ADQ66834.1, ADQ66879.1, ADQ67099.1, ADQ67485.1, ADQ68471.1
Small ribosomal subunit, and Ribosome: rps6e, rps19e, rps24e, rps19p, rps4e, rps14P, rps17E, rps2P, rps9p, rps4p, rps15, rps3ae, rps7, rps12P
Mixed, incl. Bacterial PH domain, and HPP family: ADQ65668.1, ADQ65679.1, ADQ67081.1, ADQ67120.1, ADQ67357.1, ADQ67358.1
Ribosome: rps6e, rps19e, rps24e, rps19p, rps4e, rps17E, rps15, rps3ae
Mixed, incl. Rieske [2Fe-2S] domain, and Helix-hairpin-helix domain: ADQ66697.1, ADQ66786.1, ADQ67198.1, ADQ68060.1, ADQ68064.1
Mostly uncharacterized, incl. Thioredoxin-like, and acyl-CoA binding: ADQ65806.1, ADQ65807.1, ADQ66359.1, ADQ66360.1, ADQ66361.1, fxsA, ADQ66423.1, ADQ66425.1, ADQ66426.1, ADQ66427.1, ADQ66428.1, ADQ66596.1, ADQ67560.1, ADQ67759.1, ADQ67900.1, ADQ68204.1
Mostly uncharacterized, incl. Thioredoxin-like, and Sigma-70, region 4: ADQ65806.1, ADQ65807.1, ADQ66359.1, ADQ66360.1, ADQ66361.1, fxsA, ADQ66596.1, ADQ67560.1, ADQ67759.1, ADQ67900.1, ADQ68204.1
Mixed, incl. Sporulation, and Biological process involved in interspecies interaction between organisms: ADQ65806.1, ADQ65807.1, ADQ67560.1, ADQ67759.1, ADQ67900.1, ADQ68204.1
Mixed, incl. Thioredoxin-like, and Sigma-70, region 4: ADQ66359.1, ADQ66360.1, ADQ66361.1, fxsA, ADQ66596.1
Mixed, incl. acyl-CoA binding, and PGF-pre-PGF domain: ADQ66423.1, ADQ66425.1, ADQ66426.1, ADQ66427.1, ADQ66428.1
Mixed, incl. Von Willebrand factor A-like domain superfamily, and XMP salvage: ADQ65780.1, ADQ65966.1, ADQ66373.1, ADQ66415.1, ADQ66416.1, ADQ66755.1, ADQ66756.1, ADQ66757.1, ADQ67072.1, ADQ67073.1, ADQ67536.1, ADQ67537.1, ADQ67538.1, ADQ67539.1, ADQ67540.1, ADQ67541.1, ADQ67542.1
Mixed, incl. XMP salvage, and Subtilase family: ADQ65966.1, ADQ66373.1, ADQ66415.1, ADQ66416.1, ADQ66755.1, ADQ66756.1, ADQ66757.1
Von Willebrand factor A-like domain superfamily, and ATPase, AAA-3: ADQ67537.1, ADQ67538.1, ADQ67539.1, ADQ67540.1, ADQ67541.1, ADQ67542.1
Mixed, incl. TTHA0068-like superfamily, and Succinylglutamate desuccinylase/aspartoacylase: ADQ66945.1, ADQ66946.1, ADQ66947.1, ADQ67631.1, ADQ67632.1, ADQ67636.1, ADQ67637.1
Mixed, incl. Sulphur transport, and Organic hydroxy compound biosynthetic process: ADQ66766.1, ADQ66767.1, ADQ66771.1, ADQ66772.1, ADQ66773.1, ADQ66774.1, ADQ66775.1, ADQ67433.1, ADQ67434.1, ADQ67435.1, ADQ67436.1, ADQ67437.1, ADQ67438.1, ADQ67672.1, ADQ67824.1, ADQ68260.1, ADQ68261.1, ADQ68262.1
Mixed, incl. Sulphur transport, and Calcium ion binding: ADQ67433.1, ADQ67434.1, ADQ67435.1, ADQ67436.1, ADQ67437.1, ADQ67438.1, ADQ67672.1, ADQ67824.1, ADQ68260.1, ADQ68261.1, ADQ68262.1
Mixed, incl. Sulphur transport, and Calcium ion binding: ADQ67433.1, ADQ67434.1, ADQ67435.1, ADQ67436.1, ADQ67437.1, ADQ67438.1
Mixed, incl. Multicopper oxidase, and Protein of unknown function DUF420: ADQ66771.1, ADQ66772.1, ADQ66773.1, ADQ66774.1, ADQ66775.1
Small ribosomal subunit: rps14P, rps2P, rps9p, rps4p, rps7, rps12P
Mostly uncharacterized, incl. Cell shape, and Type II/IV secretion system protein: ADQ68016.1, ADQ68017.1, ADQ68018.1, ADQ68019.1, ADQ68020.1, ADQ68021.1, ADQ68022.1, ADQ68023.1, ADQ68024.1, ADQ68025.1, cetZ-2
Mostly uncharacterized, incl. TrkA-N domain: ADQ68016.1, ADQ68017.1, ADQ68018.1, ADQ68019.1, ADQ68020.1, ADQ68021.1
Mixed, incl. ATP-dependent helicase, C-terminal: ADQ65733.1, ADQ65734.1, ADQ65735.1, ADQ65736.1, ADQ65738.1
Mostly uncharacterized, incl. Aldehyde ferredoxin oxidoreductase, domain 2, and Exopeptidase activity: ADQ65752.1, ADQ65753.1, ADQ65800.1, ADQ65801.1, ADQ66224.1, ADQ67242.1, ADQ67243.1, ADQ67244.1, ADQ67245.1, ADQ67246.1, ADQ67247.1, ADQ67248.1, ADQ67744.1, ADQ67745.1, ADQ67866.1, ADQ67867.1, ADQ68027.1, ADQ68028.1, ADQ68029.1, ADQ68030.1, ADQ68041.1, ADQ68043.1, ADQ68044.1, nfi, ADQ68046.1, ADQ68159.1, ADQ68173.1, ADQ68319.1, ADQ68320.1, ADQ68322.1
Mostly uncharacterized, incl. Aldehyde ferredoxin oxidoreductase, domain 2, and TraB/PryY-like: ADQ66224.1, ADQ67242.1, ADQ67243.1, ADQ67244.1, ADQ67245.1, ADQ67246.1, ADQ67247.1, ADQ67248.1, ADQ68027.1, ADQ68028.1, ADQ68029.1, ADQ68030.1, ADQ68041.1, ADQ68043.1, ADQ68044.1, nfi, ADQ68046.1, ADQ68159.1
Mixed, incl. Rhomboid family, and Transcription regulator PadR, N-terminal: ADQ68041.1, ADQ68043.1, ADQ68044.1, nfi, ADQ68046.1
